Isopentenyl diphosphate biosynthesis via DXP pathway in Streptomyces dysideae

Class: Isoprenoid biosynthesis. Proteins placed by automatic annotation (unreviewed entries).

Sub-pathway: isopentenyl diphosphate from 1-deoxy-D-xylulose 5-phosphate
Step 1 of 6: 1-deoxy-D-xylulose-5-phosphate reductoisomerase (EC 1.1.1.267). Genes: dxr (AQJ91_43010, A0A117RXM4)
  2-C-methyl-D-erythritol 4-phosphate + NADP(+) = 1-deoxy-D-xylulose 5-phosphate + NADPH + H(+) [RHEA:13717]
Step 2 of 6: 2-C-methyl-D-erythritol 4-phosphate cytidylyltransferase (EC 2.7.7.60). Genes: ispD (AQJ91_13975, A0A101V125), ispD (AQJ91_05070, A0A117S268)
  2-C-methyl-D-erythritol 4-phosphate + CTP + H(+) = 4-CDP-2-C-methyl-D-erythritol + diphosphate [RHEA:13429]
Step 3 of 6: 4-(cytidine 5'-diphospho)-2-C-methyl-D-erythritol kinase (EC 2.7.1.148). Genes: ispE (AQJ91_22105, A0A101UY03)
  4-CDP-2-C-methyl-D-erythritol + ATP = 4-CDP-2-C-methyl-D-erythritol 2-phosphate + ADP + H(+) [RHEA:18437]
Step 4 of 6: 2-C-methyl-D-erythritol 2,4-cyclodiphosphate synthase (EC 4.6.1.12). Genes: ispF (AQJ91_13980, A0A117S199)
  4-CDP-2-C-methyl-D-erythritol 2-phosphate = 2-C-methyl-D-erythritol 2,4-cyclic diphosphate + CMP [RHEA:23864]
Step 5 of 6: (E)-4-hydroxy-3-methylbut-2-enyl-diphosphate synthase (flavodoxin) (EC 1.17.7.3). Genes: ispG (AQJ91_42995, A0A101UQQ9), ispG (AQJ91_20525, A0A101UYY4)
  (2E)-4-hydroxy-3-methylbut-2-enyl diphosphate + oxidized [flavodoxin] + H2O + 2 H(+) = 2-C-methyl-D-erythritol 2,4-cyclic diphosphate + reduced [flavodoxin] [RHEA:43604]
Step 6 of 6: 4-hydroxy-3-methylbut-2-enyl diphosphate reductase (EC 1.17.7.4). Genes: ispH (AQJ91_06815, A0A101V3J5)
  dimethylallyl diphosphate + 2 oxidized [2Fe-2S]-[ferredoxin] + H2O = (2E)-4-hydroxy-3-methylbut-2-enyl diphosphate + 2 reduced [2Fe-2S]-[ferredoxin] + 2 H(+) [RHEA:24825]
  isopentenyl diphosphate + 2 oxidized [2Fe-2S]-[ferredoxin] + H2O = (2E)-4-hydroxy-3-methylbut-2-enyl diphosphate + 2 reduced [2Fe-2S]-[ferredoxin] + 2 H(+) [RHEA:24488]
